Organism: Rattus norvegicus (translated from human by orthology)
Evidence: text mining, prediction, high-throughput screens or automatic expansion of pathway diagrams; not curated as such by hand

Text-mined or predicted regulation:
- Hnf4a induces transcription of [this gene product] [GEREDB; PMID 15541721]
- Transcription factors without a cited paper, each regulates transcription of [this gene product]: A0A8I5ZMQ8, Egr1, Foxp1, Prdm14, Tfap2c [PAZAR, DoRothEA confidence D]; Ep300 [ENCODE-distal, ENCODE-proximal]; Jund, Tcf12 [ENCODE-proximal]; Maz [ReMap, DoRothEA confidence D]

Target: Cldn6
Identifier: A0A8I5ZNF5